AMP biosynthesis via salvage pathway in Aerococcus sanguinicola

Class: Purine metabolism. Proteins placed by automatic annotation (unreviewed entries).

Sub-pathway: AMP from ADP
Step 1 of 1: adenylate kinase (EC 2.7.4.3). Genes: adk (AWM72_03090, A0A0X8FAJ2)
  AMP + ATP = 2 ADP [RHEA:12973]

Sub-pathway: AMP from adenine
Step 1 of 1: adenine phosphoribosyltransferase (EC 2.4.2.7). Genes: apt (AWM72_08675, A0A109RFA7)
  AMP + diphosphate = 5-phospho-alpha-D-ribose 1-diphosphate + adenine [RHEA:16609]
